One carbon pool by folate - Yoonia phaeophyticola
KEGG pathway yphy00670
Organism: Yoonia phaeophyticola (Prokaryotes > Bacteria > Alphaproteobacteria > Yoonia)
Derived from the reference map by orthology, which does not show that the pathway is active here.
Class: Metabolism > Metabolism of cofactors and vitamins

[C1-unit interconversion, prokaryotes (module M00140, complete in this genome)]
1) Tetrahydrofolate <=> 5,10-Methylenetetrahydrofolate. 5,10-Methylenetetrahydrofolate + Glycine + H2O <=> Tetrahydrofolate + L-Serine (R00945, EC 2.1.2.1). Catalysed by glycine hydroxymethyltransferase: glyA (AABB29_09800).
2) 5,10-Methylenetetrahydrofolate <=> 5,10-Methenyltetrahydrofolate. 5,10-Methylenetetrahydrofolate + NADP+ <=> 5,10-Methenyltetrahydrofolate + NADPH (R01220, EC 1.5.1.5). Catalysed by methylenetetrahydrofolate dehydrogenase (NADP+) / methenyltetrahydrofolate cyclohydrolase: folD (AABB29_19425).
3) 5,10-Methenyltetrahydrofolate <=> 10-Formyltetrahydrofolate. 5,10-Methenyltetrahydrofolate + H2O <=> 10-Formyltetrahydrofolate + H+ (R01655, EC 3.5.4.9). Catalysed by methylenetetrahydrofolate dehydrogenase (NADP+) / methenyltetrahydrofolate cyclohydrolase: folD.
4) 10-Formyltetrahydrofolate <=> Tetrahydrofolate. Tetrahydrofolate + Formate + ATP <=> ADP + Orthophosphate + 10-Formyltetrahydrofolate (R00943, EC 6.3.4.3). Catalysed by formate--tetrahydrofolate ligase: AABB29_19430.

[Betaine biosynthesis, choline => betaine (module M00555, complete in this genome)]
1) Choline => Betaine aldehyde. Choline + Acceptor <=> Betaine aldehyde + Reduced acceptor (R01025, EC 1.1.99.1). Catalysed by choline dehydrogenase: betA (AABB29_08825).
2) Betaine aldehyde => Betaine. Betaine aldehyde + NAD+ + H2O <=> Betaine + NADH + 2 H+ (R02565, EC 1.2.1.8). Catalysed by betaine-aldehyde dehydrogenase: betB (AABB29_08820). Alternatively: Betaine aldehyde + NADP+ + H2O <=> Betaine + NADPH + 2 H+ (R02566, EC 1.2.1.8). Catalysed by betaine-aldehyde dehydrogenase: betB.

[Methionine degradation (module M00035, partly present)]
1) L-Methionine => S-Adenosyl-L-methionine. Orthophosphate + Diphosphate + S-Adenosyl-L-methionine <=> ATP + L-Methionine + H2O (R00177, EC 2.5.1.6). Catalysed by S-adenosylmethionine synthetase: metK (AABB29_17920).
2) S-Adenosyl-L-methionine => S-Adenosyl-L-homocysteine. Reaction R04858. No gene is listed for this step.
3) S-Adenosyl-L-homocysteine => L-Homocysteine. S-Adenosyl-L-homocysteine + H2O <=> Adenosine + L-Homocysteine (R00192, EC 3.13.2.1). Catalysed by adenosylhomocysteinase: ahcY (AABB29_04000).
4) L-Serine + L-Homocysteine => L-Cystathionine. Reaction R01290. No gene is listed for this step.

[Further reactions]
  N,N-Dimethylglycine => Sarcosine. N,N-Dimethylglycine + Tetrahydrofolate + Electron-transferring flavoprotein <=> Sarcosine + 5,10-Methylenetetrahydrofolate + Reduced electron-transferring flavoprotein (R01565, EC 1.5.8.4). Catalysed by dimethylglycine dehydrogenase: AABB29_05690, AABB29_12630, AABB29_14700, AABB29_18755.
  5-Methyltetrahydrofolate <=> Tetrahydrofolate. 5-Methyltetrahydrofolate + L-Homocysteine <=> Tetrahydrofolate + L-Methionine (R00946, EC 2.1.1.13). Catalysed by 5-methyltetrahydrofolate--homocysteine methyltransferase: bmt (AABB29_13350), AABB29_13525.
  Tetrahydrofolate <=> 5,10-Methylenetetrahydrofolate. [Protein]-S8-aminomethyldihydrolipoyllysine + Tetrahydrofolate <=> Dihydrolipoylprotein + 5,10-Methylenetetrahydrofolate + Ammonia (R04125, EC 2.1.2.10). Catalysed by glycine cleavage system T protein (aminomethyltransferase): AABB29_00915.
  5,10-Methylenetetrahydrofolate <=> Tetrahydrofolate. 5,10-Methylenetetrahydrofolate + dUMP + NADPH + H+ <=> Tetrahydrofolate + dTMP + NADP+ (R06613, EC 2.1.1.148). Catalysed by thymidylate synthase (FAD): thyX (AABB29_10425).
  5,10-Methylenetetrahydrofolate => 5-Methyltetrahydrofolate. 5-Methyltetrahydrofolate + NAD+ <=> 5,10-Methylenetetrahydrofolate + NADH + H+ (R07168, EC 1.5.1.54). Catalysed by methylenetetrahydrofolate reductase (NADH): AABB29_13520, metF (AABB29_16605).
  5,10-Methenyltetrahydrofolate => Folinic acid. Folinic acid <=> 5,10-Methenyltetrahydrofolate + H2O (R02300, EC 2.1.2.10). Catalysed by glycine cleavage system T protein (aminomethyltransferase): AABB29_00915.
  Folinic acid => 5,10-Methenyltetrahydrofolate. ATP + Folinic acid + H+ <=> ADP + Orthophosphate + 5,10-Methenyltetrahydrofolate (R02301, EC 6.3.3.2). Catalysed by 5-formyltetrahydrofolate cyclo-ligase: AABB29_08725.
  5,10-Methenyltetrahydrofolate => Tetrahydrofolate. 5'-Phosphoribosylglycinamide + 5,10-Methenyltetrahydrofolate + H2O <=> 5'-Phosphoribosyl-N-formylglycinamide + Tetrahydrofolate (R04326, EC 2.1.2.2). Catalysed by phosphoribosylglycinamide formyltransferase 1: purN (AABB29_13405).
  10-Formyltetrahydrofolate => Tetrahydrofolate. 10-Formyltetrahydrofolate + H2O <=> Formate + Tetrahydrofolate (R00944, EC 3.5.1.10). Catalysed by formyltetrahydrofolate deformylase: purU (AABB29_04815).
  10-Formyltetrahydrofolate <=> Tetrahydrofolate. 10-Formyltetrahydrofolate + 5'-Phosphoribosylglycinamide <=> Tetrahydrofolate + 5'-Phosphoribosyl-N-formylglycinamide (R04325, EC 2.1.2.2). Catalysed by phosphoribosylglycinamide formyltransferase 1: purN.
  10-Formyltetrahydrofolate <=> Tetrahydrofolate. 10-Formyltetrahydrofolate + 1-(5'-Phosphoribosyl)-5-amino-4-imidazolecarboxamide <=> Tetrahydrofolate + 1-(5'-Phosphoribosyl)-5-formamido-4-imidazolecarboxamide (R04560, EC 2.1.2.3). Catalysed by phosphoribosylaminoimidazolecarboxamide formyltransferase / IMP cyclohydrolase: purH (AABB29_01485).

[Other genes on the map]
  lpdA (AABB29_19065): (GenBank) dihydrolipoyl dehydrogenase [K00382; EC 1.8.1.4]

[Modules complete in this genome]
  C1-unit interconversion, prokaryotes (M00140)
  Betaine biosynthesis, choline => betaine (M00555)
